# Sepiapterin Reductase Deficiency (SMP0120776, PW122037)

Organism: Rattus norvegicus
Category: Metabolite Pathway / Disease
Propagated by homology from SMP0000491

## Description
Sepiapterin reductase deficiency results from a metabolic disorder; namely, the underproduction of Sepiapterin. The cause of this underproduction is an autosomal recessive genetic mutation in the SPR gene. This gene is responsible for Sepiapterin production, and naturally, when the gene malfunctions the production of this metabolite is altered leading to a range of effects on the body. In this case, some symptoms of Sepiapterin Deficiency are: motor and speech delay, axial hypotonia, dystonia, weakenss microcephaly, dysarthria, autonomic dysfunction, oculogyric crises, drowsiness, among others.

## Steps
1. Guanosine triphosphate + Water => Formic acid + Formamidopyrimidine nucleoside triphosphate; enzyme: GTP cyclohydrolase (Gchfr, Gch1); EC 3.5.4.16; in Cytosol
2. Formamidopyrimidine nucleoside triphosphate + Water => Formic acid + 2,5-Diaminopyrimidine nucleoside triphosphate; enzyme: GTP cyclohydrolase (Gchfr, Gch1); EC 3.5.4.16; in Cytosol
3. 2,5-Diaminopyrimidine nucleoside triphosphate => 2,5-Diamino-6-(5'-triphosphoryl-3',4'-trihydroxy-2'-oxopentyl)-amino-4-oxopyrimidine; enzyme: GTP cyclohydrolase (Gchfr, Gch1); EC 3.5.4.16; in Cytosol
4. 2,5-Diamino-6-(5'-triphosphoryl-3',4'-trihydroxy-2'-oxopentyl)-amino-4-oxopyrimidine => Dihydroneopterin triphosphate + Water; enzyme: GTP cyclohydrolase (Gchfr, Gch1); EC 3.5.4.16; in Cytosol
5. Dihydroneopterin triphosphate => Dyspropterin + PPPi; enzyme: 6-pyruvoyl tetrahydrobiopterin synthase (Pts); EC 4.2.3.12; in Cytosol
6. Dyspropterin + NADP => 1-hydroxy-2-Oxopropyl tetrahydropterin + NADPH; enzyme: Sepiapterin reductase (Spr); EC 1.1.1.153; in Cytosol
7. Dyspropterin + NADP => 6-Lactoyltetrahydropterin + NADPH; enzyme: Sepiapterin reductase (Spr); EC 1.1.1.153; in Cytosol
8. 6-Lactoyltetrahydropterin + NADP => Tetrahydrobiopterin + NADPH; enzyme: Sepiapterin reductase (Spr); EC 1.1.1.153; in Cytosol
9. NADP + Tetrahydrobiopterin + Water => 7,8-Dihydroneopterin + NADPH; enzyme: Dihydrofolate reductase (Dhfr); EC 1.5.1.3; in Cytosol
10. 7,8-Dihydroneopterin + NADP => NADPH + Sepiapterin; enzyme: Sepiapterin reductase (Spr); EC 1.1.1.153; in Cytosol
11. 7,8-Dihydroneopterin + NADPH => NADP + Sepiapterin; enzyme: Carbonyl reductase [NADPH] 1 (Cbr1); in Cytosol
12. 7,8-Dihydroneopterin => Neopterin; in Cytosol
13. NADP + Tetrahydrobiopterin => Dihydrobiopterin + NADPH; enzyme: Dihydropteridine reductase (Qdpr); EC 1.5.1.34; in Cytosol
14. NAD + 6-Lactoyltetrahydropterin <=> 1-hydroxy-2-Oxopropyl tetrahydropterin + NADH; enzyme: Sepiapterin reductase (Spr); EC 1.1.1.153; in Cytosol
15. 6-Lactoyltetrahydropterin => Sepiapterin; in Cytosol
16. Dyspropterin + NADP => 6-Lactoyltetrahydropterin + NADPH; enzyme: Aldose reductase (Akr1b1); EC 1.1.1.21; in Cytosol
17. Dyspropterin + NADP => 6-Lactoyltetrahydropterin + NADPH; enzyme: Carbonyl reductase [NADPH] 1 (Cbr1); in Cytosol

## Linked pathways
Purine Metabolism (SMP0000050) via Guanosine triphosphate

## Proteins
Carbonyl reductase [NADPH] 1 (Cbr1, Q3KR58); Dihydrofolate reductase (Dhfr, Q920D2); GTP cyclohydrolase 1 (Gch1, P22288); GTP cyclohydrolase 1 feedback regulatory protein (Gchfr, P70552); 6-pyruvoyl tetrahydrobiopterin synthase (Pts, P27213); Sepiapterin reductase (Spr, P18297); Dihydropteridine reductase (Qdpr, P11348); Aldose reductase (Akr1b1, P07943)

## Metabolites
1-hydroxy-2-Oxopropyl tetrahydropterin; 2,5-Diamino-6-(5'-triphosphoryl-3',4'-trihydroxy-2'-oxopentyl)-amino-4-oxopyrimidine; 2,5-Diaminopyrimidine nucleoside triphosphate; 6-Lactoyltetrahydropterin; 7,8-Dihydroneopterin; Dihydrobiopterin; Dihydroneopterin triphosphate; Dyspropterin; Formamidopyrimidine nucleoside triphosphate; Formic acid; Guanosine triphosphate; NAD; NADH; NADP; NADPH; Neopterin; PPPi; Sepiapterin; Tetrahydrobiopterin; Water

## References
PMID 26131547, PMID 1985963, PMID 7802677, PMID 2557335, PMID 8702680, PMID 9092499, PMID 15489334, PMID 1939130, PMID 8137809